Organism: Cohnella zeiphila. Proteins placed by automatic annotation (unreviewed entries).

Sub-pathway: menaquinol from 1,4-dihydroxy-2-naphthoate
Step 2 of 2: demethylmenaquinone methyltransferase (EC 2.1.1.163). Genes: menG (H7C18_33095, A0A7X0VYV5)
  a 2-demethylmenaquinol + S-adenosyl-L-methionine = a menaquinol + S-adenosyl-L-homocysteine + H(+) [RHEA:42640]

Not placed at a step:
Member: futalosine hydrolase (EC 3.2.2.26). Genes: mqnB (H7C18_09250, A0A7X0SJE7)
  futalosine + H2O = dehypoxanthine futalosine + hypoxanthine [RHEA:25904]
Member: aminodeoxyfutalosine synthase (EC 2.5.1.120). Genes: mqnE (H7C18_07530, A0A7X0SKZ7)
  3-[(1-carboxyvinyl)-oxy]benzoate + S-adenosyl-L-methionine + H2O = 6-amino-6-deoxyfutalosine + hydrogencarbonate + L-methionine + H(+) [RHEA:33075]
Member: cyclic dehypoxanthinyl futalosine synthase (EC 1.21.98.1). Genes: mqnC (H7C18_09530, A0A7X0SLZ6)
  dehypoxanthine futalosine + S-adenosyl-L-methionine = cyclic dehypoxanthinylfutalosinate + 5'-deoxyadenosine + L-methionine + H(+) [RHEA:33083]
Member: 5,8-dihydroxy-2-naphthoate synthase (EC 4.1.99.29). Genes: mqnD (H7C18_09245, A0A7X0SJF7)
  cyclic dehypoxanthinylfutalosinate = 1,4-dihydroxy-6-naphthoate + dihydroxyacetone [RHEA:33087]
Member: chorismate dehydratase (EC 4.2.1.151). Genes: mqnA (H7C18_33080, A0A7X0VZ89)
  chorismate = 3-[(1-carboxyvinyl)-oxy]benzoate + H2O [RHEA:40051]

Pathway: menaquinone biosynthesis (quinol/quinone metabolism) in Cohnella zeiphila.
